Pathway: Sulfur relay system - Turicibacter sanguinis
KEGG pathway tsg04122
Organism: Turicibacter sanguinis (Prokaryotes > Bacteria > other Bacillota > Turicibacter)
Derived from the reference map by orthology, which does not show that the pathway is active here.
Class: Genetic Information Processing > Folding, sorting and degradation

Interactions and regulation (reference wiring, genes placed by orthology):
* HLK68_09705 [iscS] activates thiI.

Genes:
* HLK68_09705: cysteine desulfurase [K04487; EC 2.8.1.7]
* mnmA (HLK68_13070): tRNA 2-thiouridine(34) synthase MnmA [K00566; EC 2.8.1.13]
* moaA (HLK68_11150): GTP 3',8-cyclase MoaA [K03639; EC 4.1.99.22]
* moaC (HLK68_11145): cyclic pyranopterin monophosphate synthase MoaC [K03637; EC 4.6.1.17]
* HLK68_11125: MogA/MoaB family molybdenum cofactor biosynthesis protein [K03831; EC 2.7.7.75]
* thiI (HLK68_09710): tRNA 4-thiouridine(8) synthase ThiI [K03151; EC 2.8.1.4]
